Hexose metabolism in Brenneria salicis ATCC 15712 = DSM 30166

Class: Carbohydrate metabolism. Proteins placed by automatic annotation (unreviewed entries).

Member: aldose 1-epimerase (EC 5.1.3.3). Genes: DES54_10124 (A0A366IE47)
  alpha-D-glucose = beta-D-glucose [RHEA:10264]
